A KEGG organism pathway
Organism: Qipengyuania gelatinilytica (Prokaryotes > Bacteria > Alphaproteobacteria > Qipengyuania)
Projected from a reference pathway through KEGG orthologs, so not all of it need apply to this organism.

[Reaction sequence 1]
(1) Pyruvate + Thiamin diphosphate => 2-(alpha-Hydroxyethyl)thiamine diphosphate. Pyruvate + Thiamin diphosphate <=> 2-(alpha-Hydroxyethyl)thiamine diphosphate + CO2 (R00014, EC 1.2.4.1). Catalysed by pyruvate dehydrogenase E1 component subunit alpha: pdhA (K3136_01305); pyruvate dehydrogenase E1 component subunit beta: K3136_01310.
(2) 2-(alpha-Hydroxyethyl)thiamine diphosphate + Enzyme N6-(lipoyl)lysine <=> [Dihydrolipoyllysine-residue acetyltransferase] S-acetyldihydrolipoyllysine + Thiamin diphosphate (R03270, EC 1.2.4.1). Catalysed by pyruvate dehydrogenase E1 component subunit alpha: pdhA; pyruvate dehydrogenase E1 component subunit beta: K3136_01310.
(3) [Dihydrolipoyllysine-residue acetyltransferase] S-acetyldihydrolipoyllysine => Acetyl-CoA + Enzyme N6-(dihydrolipoyl)lysine. Acetyl-CoA + Enzyme N6-(dihydrolipoyl)lysine <=> CoA + [Dihydrolipoyllysine-residue acetyltransferase] S-acetyldihydrolipoyllysine (R02569, EC 2.3.1.12). Catalysed by pyruvate dehydrogenase E2 component (dihydrolipoyllysine-residue acetyltransferase): K3136_01525.
  Alternative to steps 1-3: Pyruvate => Acetyl-CoA. Pyruvate + CoA + NAD+ <=> Acetyl-CoA + CO2 + NADH + H+ (R00209, EC 1.2.1.104). Catalysed by pyruvate dehydrogenase E1 component subunit alpha: pdhA; pyruvate dehydrogenase E1 component subunit beta: K3136_01310; dihydrolipoyl dehydrogenase: lpdA (K3136_01515), lpdA (K3136_02485); pyruvate dehydrogenase E2 component (dihydrolipoyllysine-residue acetyltransferase): K3136_01525.
(4) Enzyme N6-(dihydrolipoyl)lysine <=> Enzyme N6-(lipoyl)lysine. Enzyme N6-(dihydrolipoyl)lysine + NAD+ <=> Enzyme N6-(lipoyl)lysine + NADH + H+ (R07618, EC 1.8.1.4). Catalysed by dihydrolipoyl dehydrogenase: lpdA.

[Reaction sequence 2]
(1) Octanoyl-[acp] => [Lipoyl-carrier protein E2]-N6-octanoyl-L-lysine. Octanoyl-[acp] + Lipoyl-carrier protein E2 <=> [Lipoyl-carrier protein E2]-N6-octanoyl-L-lysine + Acyl-carrier protein (R12427, EC 2.3.1.181). Catalysed by lipoyl(octanoyl) transferase: lipB (K3136_11325).
(2) [Lipoyl-carrier protein E2]-N6-octanoyl-L-lysine => Enzyme N6-(dihydrolipoyl)lysine. [Lipoyl-carrier protein E2]-N6-octanoyl-L-lysine + [Fe-S] cluster scaffold protein carrying a [4Fe-4S]2+ cluster + 2 S-Adenosyl-L-methionine + 2 Reduced [2Fe-2S] ferredoxin + 8 H+ <=> Enzyme N6-(dihydrolipoyl)lysine + [Fe-S] cluster scaffold protein + 2 Hydrogen sulfide + 4 Fe2+ + 2 L-Methionine + 2 5'-Deoxyadenosine + 2 Oxidized [2Fe-2S] ferredoxin (R12423, EC 2.8.1.8). Catalysed by lipoyl synthase: lipA (K3136_01380).
(3) From the substrate of step 1: Octanoyl-[acp] => [Glycine cleavage system H]-N6-octanoyl-L-lysine. Octanoyl-[acp] + Glycine cleavage system H <=> [Glycine cleavage system H]-N6-octanoyl-L-lysine + Acyl-carrier protein (R12428, EC 2.3.1.181). Catalysed by lipoyl(octanoyl) transferase: lipB.
(4) [Glycine cleavage system H]-N6-octanoyl-L-lysine => Dihydrolipoylprotein. [Glycine cleavage system H]-N6-octanoyl-L-lysine + [Fe-S] cluster scaffold protein carrying a [4Fe-4S]2+ cluster + 2 S-Adenosyl-L-methionine + 2 Reduced [2Fe-2S] ferredoxin + 8 H+ <=> Dihydrolipoylprotein + [Fe-S] cluster scaffold protein + 2 Hydrogen sulfide + 4 Fe2+ + 2 L-Methionine + 2 5'-Deoxyadenosine + 2 Oxidized [2Fe-2S] ferredoxin (R12424, EC 2.8.1.8). Catalysed by lipoyl synthase: lipA.

[Reaction sequence 3]
(1) Glycine + Lipoylprotein <=> [Protein]-S8-aminomethyldihydrolipoyllysine + CO2 (R03425, EC 1.4.4.2). Catalysed by glycine cleavage system P protein (glycine dehydrogenase) subunit 1: gcvPA (K3136_10885); glycine cleavage system P protein (glycine dehydrogenase) subunit 2: gcvPB (K3136_10890).
(2) [Protein]-S8-aminomethyldihydrolipoyllysine + Tetrahydrofolate <=> Dihydrolipoylprotein + 5,10-Methylenetetrahydrofolate + Ammonia (R04125, EC 2.1.2.10). Catalysed by glycine cleavage system T protein (aminomethyltransferase): gcvT (K3136_10870).
(3) Dihydrolipoylprotein <=> Lipoylprotein. Dihydrolipoylprotein + NAD+ <=> Lipoylprotein + NADH + H+ (R03815, EC 1.8.1.4). Catalysed by dihydrolipoyl dehydrogenase: lpdA.
(4) From the substrate of step 2: Glycine + Tetrahydrofolate => Ammonia + 5,10-Methylenetetrahydrofolate. Glycine + Tetrahydrofolate + NAD+ <=> 5,10-Methylenetetrahydrofolate + Ammonia + CO2 + NADH + H+ (R01221, EC 1.4.1.27). Catalysed by glycine cleavage system P protein (glycine dehydrogenase) subunit 1: gcvPA; glycine cleavage system P protein (glycine dehydrogenase) subunit 2: gcvPB; dihydrolipoyl dehydrogenase: lpdA; glycine cleavage system T protein (aminomethyltransferase): gcvT; glycine cleavage system H protein: gcvH (K3136_10875).

[Further reactions]
  Links Enzyme N6-(dihydrolipoyl)lysine + 2-Methylpropanoyl-CoA and [Dihydrolipoyllysine-residue (2-methylpropanoyl)transferase] S-(2-methylpropanoyl)dihydrolipoyllysine. 2-Methylpropanoyl-CoA + Enzyme N6-(dihydrolipoyl)lysine <=> CoA + [Dihydrolipoyllysine-residue (2-methylpropanoyl)transferase] S-(2-methylpropanoyl)dihydrolipoyllysine (R02662, EC 2.3.1.168). Catalysed by 2-oxoisovalerate dehydrogenase E2 component (dihydrolipoyl transacylase): K3136_13745.
  Links Enzyme N6-(dihydrolipoyl)lysine + (S)-2-Methylbutanoyl-CoA and [Dihydrolipoyllysine-residue (2-methylpropanoyl)transferase] S-(2-methylbutanoyl)dihydrolipoyllysine. (S)-2-Methylbutanoyl-CoA + Enzyme N6-(dihydrolipoyl)lysine <=> CoA + [Dihydrolipoyllysine-residue (2-methylpropanoyl)transferase] S-(2-methylbutanoyl)dihydrolipoyllysine (R03174, EC 2.3.1.168). Catalysed by 2-oxoisovalerate dehydrogenase E2 component (dihydrolipoyl transacylase): K3136_13745.
  Links Enzyme N6-(dihydrolipoyl)lysine + 3-Methylbutanoyl-CoA and [Dihydrolipoyllysine-residue (2-methylpropanoyl)transferase] S-(3-methylbutanoyl)dihydrolipoyllysine. 3-Methylbutanoyl-CoA + Enzyme N6-(dihydrolipoyl)lysine <=> CoA + [Dihydrolipoyllysine-residue (2-methylpropanoyl)transferase] S-(3-methylbutanoyl)dihydrolipoyllysine (R04097, EC 2.3.1.168). Catalysed by 2-oxoisovalerate dehydrogenase E2 component (dihydrolipoyl transacylase): K3136_13745.
  2-Oxoglutarate + Thiamin diphosphate => 3-Carboxy-1-hydroxypropyl-ThPP. 2-Oxoglutarate + Thiamin diphosphate <=> 3-Carboxy-1-hydroxypropyl-ThPP + CO2 (R00621, EC 1.2.4.2). Catalysed by 2-oxoglutarate dehydrogenase E1 component: K3136_02475.
  3-Carboxy-1-hydroxypropyl-ThPP + Enzyme N6-(lipoyl)lysine <=> [Dihydrolipoyllysine-residue succinyltransferase] S-succinyldihydrolipoyllysine + Thiamin diphosphate (R03316, EC 1.2.4.2). Catalysed by 2-oxoglutarate dehydrogenase E1 component: K3136_02475.
  Links Thiamin diphosphate + 3-Methyl-2-oxobutanoic acid and 2-Methyl-1-hydroxypropyl-ThPP. 3-Methyl-2-oxobutanoic acid + Thiamin diphosphate <=> 2-Methyl-1-hydroxypropyl-ThPP + CO2 (R07599, EC 1.2.4.4). Catalysed by 2-oxoisovalerate dehydrogenase E1 component subunit alpha: K3136_13730; 2-oxoisovalerate dehydrogenase E1 component subunit beta: K3136_13740.
  Links 2-Methyl-1-hydroxypropyl-ThPP + Enzyme N6-(lipoyl)lysine and Thiamin diphosphate + [Dihydrolipoyllysine-residue (2-methylpropanoyl)transferase] S-(2-methylpropanoyl)dihydrolipoyllysine. 2-Methyl-1-hydroxypropyl-ThPP + Enzyme N6-(lipoyl)lysine <=> [Dihydrolipoyllysine-residue (2-methylpropanoyl)transferase] S-(2-methylpropanoyl)dihydrolipoyllysine + Thiamin diphosphate (R07600, EC 1.2.4.4). Catalysed by 2-oxoisovalerate dehydrogenase E1 component subunit alpha: K3136_13730; 2-oxoisovalerate dehydrogenase E1 component subunit beta: K3136_13740.
  Links Thiamin diphosphate + 4-Methyl-2-oxopentanoate and 3-Methyl-1-hydroxybutyl-ThPP. 4-Methyl-2-oxopentanoate + Thiamin diphosphate <=> 3-Methyl-1-hydroxybutyl-ThPP + CO2 (R07601, EC 1.2.4.4). Catalysed by 2-oxoisovalerate dehydrogenase E1 component subunit alpha: K3136_13730; 2-oxoisovalerate dehydrogenase E1 component subunit beta: K3136_13740.
  Links 3-Methyl-1-hydroxybutyl-ThPP + Enzyme N6-(lipoyl)lysine and Thiamin diphosphate + [Dihydrolipoyllysine-residue (2-methylpropanoyl)transferase] S-(3-methylbutanoyl)dihydrolipoyllysine. 3-Methyl-1-hydroxybutyl-ThPP + Enzyme N6-(lipoyl)lysine <=> [Dihydrolipoyllysine-residue (2-methylpropanoyl)transferase] S-(3-methylbutanoyl)dihydrolipoyllysine + Thiamin diphosphate (R07602, EC 1.2.4.4). Catalysed by 2-oxoisovalerate dehydrogenase E1 component subunit alpha: K3136_13730; 2-oxoisovalerate dehydrogenase E1 component subunit beta: K3136_13740.
  Links Thiamin diphosphate + (S)-3-Methyl-2-oxopentanoic acid and 2-Methyl-1-hydroxybutyl-ThPP. (S)-3-Methyl-2-oxopentanoic acid + Thiamin diphosphate <=> 2-Methyl-1-hydroxybutyl-ThPP + CO2 (R07603, EC 1.2.4.4). Catalysed by 2-oxoisovalerate dehydrogenase E1 component subunit alpha: K3136_13730; 2-oxoisovalerate dehydrogenase E1 component subunit beta: K3136_13740.
  Links 2-Methyl-1-hydroxybutyl-ThPP + Enzyme N6-(lipoyl)lysine and Thiamin diphosphate + [Dihydrolipoyllysine-residue (2-methylpropanoyl)transferase] S-(2-methylbutanoyl)dihydrolipoyllysine. 2-Methyl-1-hydroxybutyl-ThPP + Enzyme N6-(lipoyl)lysine <=> [Dihydrolipoyllysine-residue (2-methylpropanoyl)transferase] S-(2-methylbutanoyl)dihydrolipoyllysine + Thiamin diphosphate (R07604, EC 1.2.4.4). Catalysed by 2-oxoisovalerate dehydrogenase E1 component subunit alpha: K3136_13730; 2-oxoisovalerate dehydrogenase E1 component subunit beta: K3136_13740.
  [Dihydrolipoyllysine-residue succinyltransferase] S-glutaryldihydrolipoyllysine => Enzyme N6-(dihydrolipoyl)lysine + Glutaryl-CoA. Glutaryl-CoA + Enzyme N6-(dihydrolipoyl)lysine <=> CoA + [Dihydrolipoyllysine-residue succinyltransferase] S-glutaryldihydrolipoyllysine (R02571, EC 2.3.1.61). Catalysed by 2-oxoglutarate dehydrogenase E2 component (dihydrolipoamide succinyltransferase): odhB (K3136_02480).
  [Dihydrolipoyllysine-residue succinyltransferase] S-succinyldihydrolipoyllysine => Succinyl-CoA + Enzyme N6-(dihydrolipoyl)lysine. Succinyl-CoA + Enzyme N6-(dihydrolipoyl)lysine <=> CoA + [Dihydrolipoyllysine-residue succinyltransferase] S-succinyldihydrolipoyllysine (R02570, EC 2.3.1.61). Catalysed by 2-oxoglutarate dehydrogenase E2 component (dihydrolipoamide succinyltransferase): odhB.

The pathway described above: Lipoic acid metabolism - Qipengyuania gelatinilytica
KEGG pathway qge00785
Class: Metabolism > Metabolism of cofactors and vitamins

[Modules complete in this genome]
  Glycine cleavage system (M00621)
  Pyruvate oxidation, pyruvate => acetyl-CoA (M00307)
  Lipoic acid biosynthesis, plants and bacteria, octanoyl-ACP => dihydrolipoyl-E2/H (M00881)
